# Clostridium botulinum F1425

Carbohydrate-active enzymes of this genome, by CAZy family (locus or protein name [GenBank protein]).
Taxonomy ID: 1491
Lineage: cellular organisms; Bacteria; Bacillati; Bacillota; Clostridia; Eubacteriales; Clostridiaceae; Clostridium; group; Clostridium botulinum
Glycoside Hydrolases (GH) in 29 proteins; GlycosylTransferases (GT) in 43 proteins; Carbohydrate Esterases (CE) in 7 proteins; Carbohydrate-Binding Modules (CBM) in 11 proteins

GH1
  RSJ9_1673 [APQ71523.1]
  RSJ9_1361 [APQ74485.1]
  RSJ9_3247 (fragment) [APQ74152.1]
GH4
  RSJ9_753 (PagL) [APQ71740.1]
  RSJ9_763 (MalH) [APQ72064.1]
  RSJ9_126 [APQ74280.1]
  RSJ9_774 [APQ73463.1]
GH13
  RSJ9_2385 (TreC) [APQ74921.1]
  RSJ9_2057 [APQ74316.1]
GH14+CBM20
  RSJ9_1674 (SpoII) [APQ74401.1]
GH18
  RSJ9_3219 [APQ72566.1]
  RSJ9_1217 [APQ74716.1]
GH18+CBM12
  RSJ9_1535 [APQ73099.1]
GH18+CBM5+CBM5
  RSJ9_1562 [APQ74236.1]
GH23
  RSJ9_3468 [APQ71498.1]
  RSJ9_38 [APQ72140.1]
GH25
  RSJ9_2297 [APQ73965.1]
GH30
  RSJ9_1671 [APQ73517.1]
GH73
  RSJ9_3574 [APQ71981.1]
  RSJ9_2154 [APQ73688.1]
GH113
  RSJ9_1766 [APQ74437.1]
GH170
  RSJ9_1814 [APQ71846.1]
  RSJ9_120 [APQ72736.1]
GHnc
  RSJ9_1858 [APQ72725.1]
  RSJ9_3172 [APQ71854.1]
  RSJ9_3572 [APQ73025.1]
GT1
  RSJ9_2453 [APQ72642.1]
GT2
  RSJ9_3118 [APQ71971.1]
  RSJ9_2439 [APQ72129.1]
  RSJ9_3090 [APQ72257.1]
  RSJ9_2477 [APQ71670.1]
  RSJ9_2185 [APQ71983.1]
  RSJ9_2925 [APQ73660.1]
  RSJ9_2442 [APQ74544.1]
  RSJ9_3002 [APQ73435.1]
  RSJ9_782 [APQ73640.1]
  RSJ9_1764 [APQ73782.1]
  RSJ9_3115 [APQ74503.1]
  RSJ9_2438 [APQ74651.1]
GT2+GT4
  RSJ9_2478 [APQ73347.1]
GT4
  RSJ9_3099 [APQ73032.1]
  RSJ9_1533 (fragment) [APQ72212.1]
  RSJ9_3557 [APQ72384.1]
  RSJ9_3561 [APQ73253.1]
  RSJ9_3559 [APQ72500.1]
  RSJ9_3556 [APQ72454.1]
  RSJ9_3092 (fragment) [APQ72483.1]
  RSJ9_591 [APQ73573.1]
  RSJ9_586 [APQ73963.1]
  RSJ9_3091 (fragment) [APQ74174.1]
  RSJ9_378 [APQ73985.1]
  RSJ9_3094 [APQ73649.1]
GT26
  RSJ9_3552 [APQ71938.1]
GT28
  RSJ9_3150 (MurG) [APQ71753.1]
  RSJ9_604 [APQ74970.1]
GT51
  RSJ9_3543 [APQ73133.1]
GT84+GH189+GH94
  RSJ9_98 [APQ72139.1]
GT100
  RSJ9_3071 [APQ73993.1]
GT111
  RSJ9_3072 [APQ73822.1]
GT119
  RSJ9_1926 (FtsW) [APQ71617.1]
  RSJ9_3452 (MrdB) [APQ74781.1]
  RSJ9_1115 (MrdB) [APQ74870.1]
  RSJ9_148 [APQ74786.1]
GT121
  RSJ9_3558 [APQ74650.1]
GT132
  RSJ9_3563 [APQ71984.1]
GTnc
  RSJ9_3069 [APQ74976.1]
  RSJ9_3562 [APQ73655.1]
  RSJ9_3087 [APQ74203.1]
CE4
  RSJ9_703 [APQ72636.1]
  RSJ9_3166 [APQ73037.1]
  RSJ9_3623 (PdaB) [APQ74357.1]
  RSJ9_835 [APQ73603.1]
  RSJ9_3551 (PdaA) [APQ74576.1]
  RSJ9_3188 [APQ74764.1]
CE9
  RSJ9_3221 (NagA) [APQ72492.1]
CBM5
  RSJ9_2480 [APQ73342.1]
CBM12
  RSJ9_2355 [APQ74495.1]
CBM50
  RSJ9_2141 (SafA) [APQ72079.1]
  RSJ9_1239 [APQ72012.1]
  RSJ9_595 [APQ74533.1]
  RSJ9_1839 [APQ74817.1]
CBM50+CBM50
  RSJ9_1793 [APQ73934.1]
CBM50+CBM50+GH18
  RSJ9_1682 [APQ72068.1]